Organism: Zea mays
Source: MapMan bin assignment (PLAZA 5.0)

Genes assigned to this bin (1):
- LOC103649231 (protein GRIP)

MapMan bin: Vesicle trafficking > post-Golgi trafficking > vesicle tethering > Golgin-mediated tethering > golgin (GRIP)
Identifier: 22.3.4.10.1
Parent bin: Vesicle trafficking > post-Golgi trafficking > vesicle tethering > Golgin-mediated tethering
